MapMan bin: Vesicle trafficking > post-Golgi trafficking > clathrin coated vesicle (CCV) machinery > TPLATE cargo co-adaptor complex > component TWD40
Species: Petunia axillaris
Database: MapMan bin assignment (PLAZA 5.0)
Identifier: 22.3.1.7.4
Parent bin: Vesicle trafficking > post-Golgi trafficking > clathrin coated vesicle (CCV) machinery > TPLATE cargo co-adaptor complex

Genes assigned to this bin (3):
- Peaxi162Scf00916g00135
- Peaxi162Scf00194g00629
- Peaxi162Scf00071g00133
